Quorum sensing - Arthrobacter zhangbolii
KEGG pathway azh02024
Organism: Arthrobacter zhangbolii (Prokaryotes > Bacteria > Actinomycetota > Arthrobacter)
Genes are placed on KEGG's reference pathway by orthology. The organism may not use every step.
Class: Cellular Processes > Cellular community - prokaryotes

Quorum sensing (QS) is a regulatory system that allows bacteria to share information about cell density and adjust gene expression accordingly. All QS bacteria produce and release chemical signal molecules called autoinducers (AIs) that increase in concentration as a function of cell density. The most commonly studied AIs belong to one of the following three categories: acylated homoserine lactones, also referred to as AI-1, used by Gram-negative bacteria; peptide signals, used by Gram-positive bacteria; and AI-2, used by both Gram-negative and Gram-positive bacteria. QS can be divided into at least 4 steps: production of AIs by the bacterial cell; release of AIs, either actively or passively, into the surrounding environment; recognition of AIs by specific receptors; and leading to changes in gene regulation once they exceed a threshold concentration. The processes controlled by QS include virulence, competence, conjugation, antibiotic production, motility, sporulation, and biofilm formation.

Genes:
- MUK71_07710: anthranilate synthase component I [K01657; EC 4.1.3.27]
- MUK71_06555: 3-deoxy-7-phosphoheptulonate synthase class II [K01626; EC 2.5.1.54]
- MUK71_08110: response regulator transcription factor [K07667]
- MUK71_08265: glutamate decarboxylase [K01580; EC 4.1.1.15]
- MUK71_08260: amino acid permease [K20265]
- MUK71_01510: extracellular solute-binding protein [K02055]
- MUK71_12495: extracellular solute-binding protein [K02055]
- MUK71_01500: ABC transporter permease [K02053]
- MUK71_12510: ABC transporter permease subunit [K02053]
- MUK71_12505: sugar ABC transporter permease [K02054]
- MUK71_01505: ABC transporter ATP-binding protein [K02052]
- MUK71_12500: ABC transporter ATP-binding protein [K02052]
- MUK71_03495: ABC transporter substrate-binding protein [K01999]
- MUK71_04760: ABC transporter substrate-binding protein [K01999]
- MUK71_11285: ABC transporter substrate-binding protein [K01999]
- MUK71_03500: branched-chain amino acid ABC transporter permease [K01997]
- MUK71_04780: branched-chain amino acid ABC transporter permease [K01997]
- MUK71_11275: branched-chain amino acid ABC transporter permease [K01997]
- MUK71_03505: branched-chain amino acid ABC transporter permease [K01998]
- MUK71_04775: branched-chain amino acid ABC transporter permease [K01998]
- MUK71_11280: branched-chain amino acid ABC transporter permease [K01998]
- MUK71_03510: ABC transporter ATP-binding protein [K01995]
- MUK71_04770: ABC transporter ATP-binding protein [K01995]
- MUK71_11265: ABC transporter ATP-binding protein [K01995]
- MUK71_03515: ABC transporter ATP-binding protein [K01996]
- MUK71_04765: ABC transporter ATP-binding protein [K01996]
- MUK71_11270: ABC transporter ATP-binding protein [K01996]
- MUK71_03090: long-chain-fatty-acid--CoA ligase [K01897; EC 6.2.1.3]
- MUK71_04985: AMP-dependent synthetase/ligase [K01897; EC 6.2.1.3]
- MUK71_06530: AMP-dependent synthetase/ligase [K01897; EC 6.2.1.3]
- MUK71_14545: long-chain-fatty-acid--CoA ligase [K01897; EC 6.2.1.3]
- MUK71_15750: long-chain fatty acid--CoA ligase [K01897; EC 6.2.1.3]
- MUK71_13885: Crp/Fnr family transcriptional regulator [K10914]
- ribA (MUK71_07495): GTP cyclohydrolase II [K01497; EC 3.5.4.25]
- ribD (MUK71_07480): bifunctional diaminohydroxyphosphoribosylaminopyrimidine deaminase/5-amino-6-(5-phosphoribosylamino)uracil reductase RibD [K11752; EC 3.5.4.26, 1.1.1.193]
- MUK71_05605: DMT family transporter [K09936]
- MUK71_12180: ABC transporter substrate-binding protein [K15580]
- MUK71_12175: ABC transporter permease [K15581]
- MUK71_12170: ABC transporter permease [K15582]
- MUK71_10845: ABC transporter ATP-binding protein [K10823, K15583]
- MUK71_11385: ABC transporter ATP-binding protein [K10823, K15583]
- MUK71_12165: ABC transporter ATP-binding protein [K10823, K15583]
- MUK71_03825: ABC transporter substrate-binding protein [K02035]
- MUK71_10825: ABC transporter substrate-binding protein [K02035]
- MUK71_10850: ABC transporter substrate-binding protein [K02035]
- MUK71_03820: ABC transporter permease [K02033]
- MUK71_10830: ABC transporter permease [K02033]
- MUK71_03815: ABC transporter permease [K02034]
- MUK71_10835: ABC transporter permease [K02034]
- MUK71_03810: ABC transporter ATP-binding protein [K02031, K02032]
- yidC (MUK71_16190): membrane protein insertase YidC [K03217]
- secE (MUK71_12875): preprotein translocase subunit SecE [K03073]
- secG (MUK71_08505): preprotein translocase subunit SecG [K03075]
- secY (MUK71_12625): preprotein translocase subunit SecY [K03076]
- MUK71_09465: preprotein translocase subunit YajC [K03210]
- secA (MUK71_11685): preprotein translocase subunit SecA [K03070; EC 7.4.2.8]
- ftsY (MUK71_10415): signal recognition particle-docking protein FtsY [K03110]
- ffh (MUK71_10395): signal recognition particle protein [K03106; EC 3.6.5.4]

Compounds on the reference map, across all species:
Oxygen; Orthophosphate; Sulfate; Succinate semialdehyde; 4-Aminobutanoate; L-Noradrenaline; L-Adrenaline; L-Fucose; N-Butyryl-L-homoserine lactone; N-(3-Oxooctanoyl)homoserine lactone; N-Heptanoylhomoserine lactone; N-(3-Hydroxy-7-cis-tetradecenoyl)homoserine lactone; 2-Heptyl-3-hydroxy-quinolone; AI-2; 3',5'-Cyclic diGMP; CAI-1; N-Acyl-L-homoserine lactone; cis-11-Methyl-2-dodecenoic acid; 2-Heptyl-4(1H)-quinolone; N-(4-Coumaroyl)-L-homoserine lactone; (4S)-4-Hydroxy-5-phosphooxypentane-2,3-dione; N-(3-Hydroxybutanoyl)-L-homoserine lactone; N-Hexanoyl-L-homoserine lactone; N-(3-Oxohexanoyl)-L-homoserine lactone; N-Octanoyl-L-homoserine lactone; N-3-Hydroxyoctanoyl-L-homoserine lactone; N-3-Oxo-dodecanoyl-L-homoserine lactone; cis-2-Dodecenoic acid; AIP-1; CSP; CSP; Blp; SHP2; SHP3; cCF10; iCF10; cAD1; iAD1; ComX pheromone; PhrA pentapeptide; PhrC pentapeptide; PhrE pentapeptide; PhrF pentapeptide; PhrG pentapeptide; PhrH pentapeptide; PhrK pentapeptide; NprX peptide; PapR peptide; AIP-2; AIP-3; AIP-4; AgrD peptide; AgrD1 peptide; GBAP; R-THMF

Related pathways:
- Flagellar assembly
